Organism: Mus musculus (translated from human by orthology)
Modification: phosphorylation

Substrates and sites (the sources may list a subunit or partner of the modifying enzyme):
- Bid: Thr58 [HPRD, KEA, SIGNOR; PMID 11583622]; Ser64 [HPRD, KEA, SIGNOR; PMID 11583622]
- Brca1: Ser1594 [HPRD, PhosphoSite]
- Cacna1a: Ser2361 [PhosphoSite]; Ser2363 [PhosphoSite]
- Cacna1s: Ser1575 [SIGNOR; PMID 20937870]
- Ccdc106: Ser129 [PhosphoSite]; Ser148 [PhosphoSite]
- Cd163: Ser1080 [SIGNOR; PMID 11298324]
- Cdc34: Ser203 [HPRD, KEA, PhosphoSite, SIGNOR, phosphoELM; PMID 11546811]; Ser221 [SIGNOR; PMID 11546811]
- [this protein]: Ser2 [HPRD, KEA, SIGNOR, phosphoELM; PMID 18691976, 1939094, 19651622, 20068231, 17081983]; Ser3 [HPRD, KEA, RLIMS-P, phosphoELM; PMID 18691976, 1939094, 19651622, 20068231, 17081983, 8119294]
- Ctdp1: Ser730 [HPRD, KEA, PhosphoSite, SIGNOR, phosphoELM; PMID 12591939, 18669648, 19664994, 19664995, 15302935]
- Ctnnb1: Ser29 [HPRD, KEA, PhosphoSite, SIGNOR; PMID 12432063]; Thr102 [HPRD, KEA, PhosphoSite, SIGNOR, phosphoELM; PMID 12432063]; Thr112 [HPRD, KEA, PhosphoSite, SIGNOR, phosphoELM; PMID 12432063]
- Dlg3: Ser295 [PhosphoSite]; Ser632 [PhosphoSite]
- Eif5: Ser174 [HPRD, KEA, SIGNOR; PMID 11861906]; Ser387 [HPRD, KEA, PhosphoSite, SIGNOR, phosphoELM; PMID 11861906, 17287340, 18452278, 18669648, 18691976, 19413330, 19415658, 19651622, 20068231, 16227438, 17081983]; Ser388 [HPRD, KEA, PhosphoSite, SIGNOR, phosphoELM; PMID 11861906, 17287340, 18452278, 18669648, 18691976, 19413330, 19415658, 19651622, 20068231, 16227438, 17081983]
- Fadd: Ser197 [PhosphoSite]
- Hoxb6: Ser214 [HPRD, KEA, PhosphoSite, SIGNOR, phosphoELM; PMID 10327653, 19413330, 19664994]
- Ikzf1: Ser13 [SIGNOR; PMID 21750978]; Thr23 [SIGNOR; PMID 21750978]; Ser63 [SIGNOR; PMID 21750978]; Ser83 [SIGNOR; PMID 21750978]; Ser101 [SIGNOR; PMID 21750978]
- Irs1: Ser24 [SIGNOR; PMID 8349691]; Thr88 [SIGNOR; PMID 8349691]; Ser99 [HPRD, SIGNOR; PMID 8349691]; Ser325 [HPRD, KEA, PhosphoSite, SIGNOR; PMID 8349691]; Thr497 [SIGNOR; PMID 8349691]; Thr806 [SIGNOR; PMID 8349691]
- Mme: Ser6 [HPRD, KEA, PhosphoSite, SIGNOR; PMID 18578522, 20166139, 8943850]; Thr25 [KEA; PMID 8943850]
- Myh9: Ser1916 [PhosphoSite]
- Ncf1: Ser208 [KEA; PMID 11485312, 11535139]
- Ocln: Thr403 [HPRD, KEA, PhosphoSite, SIGNOR, phosphoELM; PMID 12804768]; Ser407 [HPRD, KEA, PhosphoSite, SIGNOR, phosphoELM; PMID 12804768, 20166139]
- Olig2: Ser13 [PhosphoSite]
- Scn2a: Ser1113 [SIGNOR; PMID 19064667]; Ser1124 [SIGNOR; PMID 19064667]; Ser1127 [SIGNOR; PMID 19064667]
- Sec63: Ser574 [PhosphoSite, SIGNOR; PMID 23287549]; Ser576 [PhosphoSite, SIGNOR; PMID 23287549]; Ser748 [PhosphoSite, SIGNOR; PMID 23287549]
- Set: Ser9 [SIGNOR; PMID 23374587]
- Snai1: Ser92 [PhosphoSite]
- Sort1: Ser819 [PhosphoSite]
- Srpk1: Ser51 [HPRD, KEA, PhosphoSite, phosphoELM; PMID 12565829, 17081983]; Ser222 [KEA; PMID 12565829, 17081983]
- Tp53: Thr21 [HPRD, KEA, PhosphoSite, phosphoELM; PMID 10747897, 10951572, 11709713, 11883897, 10606744, 10673501, 11551930]; Ser389 [PhosphoSite]
- Tpm1: Ser283 [PhosphoSite]
- Uso1: Ser940 [HPRD, KEA, SIGNOR; PMID 10931861, 11396975, 18452278, 18669648, 19413330, 19415658, 19651622, 19664995, 20068231, 20166139, 9478999]

Enzyme: Csnk2b
Protein name: Casein kinase II subunit beta